Taurine and hypotaurine metabolism in unclassified Erysipelotrichaceae (metagenomic species pangenome msp_0837)
Subsystem of Gut microbiome atlas model msp_0837, a genome-scale metabolic model of unclassified Erysipelotrichaceae (metagenomic species pangenome msp_0837). It holds 3 reactions.
The model file names no subsystems; reactions are grouped by the subsystem or pathway that their identifiers have in BiGG, VMH, KEGG or MetaCyc, so a group may be only a fragment of its pathway.

1. Acetyl-CoA:orthophosphate acetyltransferase, EC 2.3.1.8
   Phosphate + Acetyl-CoA + H+ <-> CoA + Acetylphosphate  (cytosol)

2. ATP:acetate phosphotransferase, EC 2.7.2.1, 2.7.2.15
   ADP + Acetylphosphate -> ATP + Acetate + H+  (cytosol)

3. rxn01758
   H2O + NAD + 3-Sulfinoalanine -> NADH + H+ + L-Cysteate  (cytosol)